Flavobacterium_frigidarium_A8_bc54_testmultiplegenomes (TheMEMOLab/SalmonMicrobialGenomeAtlas_SMGA), a genome-scale metabolic model of Flavobacterium frigidarium: subsystems with one or two reactions
The model file names no subsystems; reactions are grouped by the subsystem or pathway that their identifiers have in BiGG, VMH, KEGG or MetaCyc, so a group may be only a fragment of its pathway.

(aminomethyl)phosphonate degradation
1. diphosphate phosphohydrolase (R_rxn00001), EC 3.6.1.1
   H2O + Diphosphate => H+ + 2 Phosphate  (cytosol)
   Genes: Flavobacterium_frigidarium_A8_bc54__testmultiplegenomes.RAST.CDS.1535 or Flavobacterium_frigidarium_A8_bc54__testmultiplegenomes.RAST.CDS.1534

iron reduction and absorption
1. Fe2 plus NAD plus oxidoreductase (R_rxn00068), EC 1.16.1.7
   H+ + NAD+ + 2 Fe2+ <=> NADH + 2 Iron (Fe3+)  (cytosol)
   Genes: unknown gene

pyruvate fermentation to acetate and lactate I
1. pyruvate NAD plus 2 oxidoreductase CoA acetylating (R_rxn00154), EC 1.2.1.-, 1.2.1.M10, 1.2.4.1
   Pyruvate + NAD+ + CoA => CO2 + NADH + Acetyl-CoA  (cytosol)
   Genes: Flavobacterium_frigidarium_A8_bc54__testmultiplegenomes.RAST.CDS.1622 or (Flavobacterium_frigidarium_A8_bc54__testmultiplegenomes.RAST.CDS.4134 or Flavobacterium_frigidarium_A8_bc54__testmultiplegenomes.RAST.CDS.2461) or Flavobacterium_frigidarium_A8_bc54__testmultiplegenomes.RAST.CDS.1529 or Flavobacterium_frigidarium_A8_bc54__testmultiplegenomes.RAST.CDS.1623

Taurine and hypotaurine metabolism
1. acetyl CoA phosphate acetyltransferase (R_rxn00173), EC 2.3.1.8
   Phosphate + Acetyl-CoA <=> CoA + Acetyl phosphate  (cytosol)
   Genes: Flavobacterium_frigidarium_A8_bc54__testmultiplegenomes.RAST.CDS.3918
2. ATP acetate phosphotransferase (R_rxn00225), EC 2.7.2.1, 2.7.2.15
   ATP + Acetate <=> ADP + Acetyl phosphate  (cytosol)
   Genes: Flavobacterium_frigidarium_A8_bc54__testmultiplegenomes.RAST.CDS.3917

superoxide radicals degradation
1. superoxide superoxide oxidoreductase (R_rxn00206), EC 1.15.1.1
   O2 + Hydrogen peroxide => 2 H+ + 2 Superoxide anion  (cytosol)
   Genes: (Flavobacterium_frigidarium_A8_bc54__testmultiplegenomes.RAST.CDS.691 or Flavobacterium_frigidarium_A8_bc54__testmultiplegenomes.RAST.CDS.3999) or Flavobacterium_frigidarium_A8_bc54__testmultiplegenomes.RAST.CDS.2288

D-Alanine metabolism
1. alanine racemase (R_rxn00283), EC 5.1.1.1
   L-Alanine <=> D-Alanine  (cytosol)
   Genes: (Flavobacterium_frigidarium_A8_bc54__testmultiplegenomes.RAST.CDS.1233 or Flavobacterium_frigidarium_A8_bc54__testmultiplegenomes.RAST.CDS.1232 or Flavobacterium_frigidarium_A8_bc54__testmultiplegenomes.RAST.CDS.2479) or Flavobacterium_frigidarium_A8_bc54__testmultiplegenomes.RAST.CDS.3100
2. D alanine D alanine ligase ADP forming (R_rxn00851), EC 6.3.2.4
   ATP + 2 D-Alanine => H+ + ADP + Phosphate + D-Alanyl-D-alanine  (cytosol)
   Genes: Flavobacterium_frigidarium_A8_bc54__testmultiplegenomes.RAST.CDS.2604

Synthesis and degradation of ketone bodies
1. S 3 hydroxy 3 methylglutaryl CoA acetoacetate lyase acetyl CoA forming (R_rxn00991), EC 4.1.3.4
   Hydroxymethylglutaryl CoA <=> Acetyl-CoA + Acetoacetate  (cytosol)
   Genes: Flavobacterium_frigidarium_A8_bc54__testmultiplegenomes.RAST.CDS.4299 or Flavobacterium_frigidarium_A8_bc54__testmultiplegenomes.RAST.CDS.4298
2. succinyl CoA acetoacetate CoA transferase (R_rxn00290), EC 2.8.3.5
   Succinyl-CoA + Acetoacetate <=> Acetoacetyl-CoA + Succinate  (cytosol)
   Genes: Flavobacterium_frigidarium_A8_bc54__testmultiplegenomes.RAST.CDS.1042 or (Flavobacterium_frigidarium_A8_bc54__testmultiplegenomes.RAST.CDS.1044 or Flavobacterium_frigidarium_A8_bc54__testmultiplegenomes.RAST.CDS.1043)

trehalose biosynthesis I
1. UDP glucose D glucose 6 phosphate 1 alpha D glucosyltransferase (R_rxn00605), EC 2.4.1.15
   UDPglucose + D-Glucose 6-phosphate <=> UDP + Alpha,alpha'-Trehalose 6-phosphate  (cytosol)
   Genes: Flavobacterium_frigidarium_A8_bc54__testmultiplegenomes.RAST.CDS.2838 or Flavobacterium_frigidarium_A8_bc54__testmultiplegenomes.RAST.CDS.2839

beta-Alanine metabolism
1. 3 aminopropanal NAD plus oxidoreductase (R_rxn00653), EC 1.2.1.-, 1.2.1.19, 1.2.1.3
   2 H+ + NADH + Beta-Alanine <=> H2O + NAD+ + Beta-Aminopropion aldehyde  (cytosol)
   Genes: Flavobacterium_frigidarium_A8_bc54__testmultiplegenomes.RAST.CDS.602 or Flavobacterium_frigidarium_A8_bc54__testmultiplegenomes.RAST.CDS.2488 or Flavobacterium_frigidarium_A8_bc54__testmultiplegenomes.RAST.CDS.601
2. Pantoate beta alanine ligase AMP forming (R_rxn01791), EC 6.3.2.1
   ATP + Beta-Alanine + pant_R => 2 H+ + Diphosphate + AMP + pnto_R  (cytosol)
   Genes: Flavobacterium_frigidarium_A8_bc54__testmultiplegenomes.RAST.CDS.1125

Carbon fixation pathways in prokaryotes
1. propanoyl CoA NADP plus 2 oxidoreductase (R_rxn00668), EC 1.3.1.-, 1.3.1.84
   NADPH + Propenoyl-CoA <=> NADP+ + Propanoyl-CoA  (cytosol)
   Genes: Flavobacterium_frigidarium_A8_bc54__testmultiplegenomes.RAST.CDS.3096

beta-alanine biosynthesis II
1. Propanoate CoA ligase AMP forming (R_rxn00674), EC 6.2.1.1, 6.2.1.17
   ATP + CoA + Propionate (n-C3:0) => H+ + Diphosphate + AMP + Propanoyl-CoA  (cytosol)
   Genes: Flavobacterium_frigidarium_A8_bc54__testmultiplegenomes.RAST.CDS.1453

Carbon fixation in photosynthetic organisms
1. D Fructose 6 phosphate D glyceraldehyde 3 phosphate glycolaldehyde transferase (R_rxn00785), EC 2.2.1.1
   D-Fructose 6-phosphate + Glyceraldehyde 3-phosphate <=> D-Xylulose 5-phosphate + D-Erythrose 4-phosphate  (cytosol)
   Genes: (Flavobacterium_frigidarium_A8_bc54__testmultiplegenomes.RAST.CDS.3742 or Flavobacterium_frigidarium_A8_bc54__testmultiplegenomes.RAST.CDS.2056) or (Flavobacterium_frigidarium_A8_bc54__testmultiplegenomes.RAST.CDS.3744 or Flavobacterium_frigidarium_A8_bc54__testmultiplegenomes.RAST.CDS.3743 or Flavobacterium_frigidarium_A8_bc54__testmultiplegenomes.RAST.CDS.2057)
2. Sedoheptulose 1 7 bisphosphate D glyceraldehyde 3 phosphate lyase (R_rxn01334), EC 4.1.2.-, 4.1.2.13
   Sedoheptulose 1,7-bisphosphate <=> Dihydroxyacetone phosphate + D-Erythrose 4-phosphate  (cytosol)
   Genes: Flavobacterium_frigidarium_A8_bc54__testmultiplegenomes.RAST.CDS.1512 or Flavobacterium_frigidarium_A8_bc54__testmultiplegenomes.RAST.CDS.3627

Butanoate metabolism
1. Acetoacetate CoA ligase AMP forming (R_rxn00988), EC 6.2.1.16
   ATP + CoA + Acetoacetate => H+ + Diphosphate + AMP + Acetoacetyl-CoA  (cytosol)
   Genes: Flavobacterium_frigidarium_A8_bc54__testmultiplegenomes.RAST.CDS.2299 or Flavobacterium_frigidarium_A8_bc54__testmultiplegenomes.RAST.CDS.2298
2. R03544 (R_rxn02527), EC 1.1.1.-
   H+ + NADH + Butanal => NAD+ + Butanol  (cytosol)
   Genes: Flavobacterium_frigidarium_A8_bc54__testmultiplegenomes.RAST.CDS.763 or Flavobacterium_frigidarium_A8_bc54__testmultiplegenomes.RAST.CDS.764

Tyrosine metabolism
1. 4 fumarylacetoacetate fumarylhydrolase (R_rxn00993), EC 3.7.1.2
   H+ + Acetoacetate + Fumarate <=> H2O + 4 Fumarylacetoacetate  (cytosol)
   Genes: (Flavobacterium_frigidarium_A8_bc54__testmultiplegenomes.RAST.CDS.2590 or Flavobacterium_frigidarium_A8_bc54__testmultiplegenomes.RAST.CDS.2591) or Flavobacterium_frigidarium_A8_bc54__testmultiplegenomes.RAST.CDS.4243
2. Homogentisate oxygen 1 2 oxidoreductase decyclizing (R_rxn01825), EC 1.13.11.5
   O2 + Homogentisate => H+ + 4 Maleylacetoacetate  (cytosol)
   Genes: Flavobacterium_frigidarium_A8_bc54__testmultiplegenomes.RAST.CDS.720

superpathway of (Kdo)2-lipid A biosynthesis
1. D arabinose 5 phosphate aldose ketose isomerase (R_rxn01117), EC 5.3.1.13
   D-Arabinose 5-phosphate <=> D-Ribulose 5-phosphate  (cytosol)
   Genes: Flavobacterium_frigidarium_A8_bc54__testmultiplegenomes.RAST.CDS.1791

Flavonoid biosynthesis
1. Malonyl CoA 4 Coumaroyl CoA malonyltransferasecyclizing (R_rxn01179), EC 2.3.1.74
   3 H+ + 3 Malonyl CoA + P coumaroyl CoA => 3 CO2 + 4 CoA + ilprpl  (cytosol)
   Genes: Flavobacterium_frigidarium_A8_bc54__testmultiplegenomes.RAST.CDS.3125 or Flavobacterium_frigidarium_A8_bc54__testmultiplegenomes.RAST.CDS.3126 or Flavobacterium_frigidarium_A8_bc54__testmultiplegenomes.RAST.CDS.3124

sedoheptulose bisphosphate bypass
1. ATP Sedoheptulose 7 phosphate 1 phosphotransferase (R_rxn01343), EC 2.7.1.11
   ATP + Sedoheptulose 7-phosphate => H+ + ADP + Sedoheptulose 1,7-bisphosphate  (cytosol)
   Genes: Flavobacterium_frigidarium_A8_bc54__testmultiplegenomes.RAST.CDS.2551 or Flavobacterium_frigidarium_A8_bc54__testmultiplegenomes.RAST.CDS.2552

Benzoate degradation
1. S 3 Hydroxybutanoyl CoA NADP plus oxidoreductase (R_rxn01452), EC 1.1.1.157
   H+ + NADPH + Acetoacetyl-CoA => NADP+ + (S)-3-Hydroxybutanoyl-CoA  (cytosol)
   Genes: Flavobacterium_frigidarium_A8_bc54__testmultiplegenomes.RAST.CDS.3831 or Flavobacterium_frigidarium_A8_bc54__testmultiplegenomes.RAST.CDS.3764 or Flavobacterium_frigidarium_A8_bc54__testmultiplegenomes.RAST.CDS.3763 or Flavobacterium_frigidarium_A8_bc54__testmultiplegenomes.RAST.CDS.3765
2. Succinyl CoA 3 oxoadipate CoA transferase (R_rxn02143), EC 2.8.3.6
   5 H+ + Succinyl-CoA + 3-Oxoadipate <=> Succinate + 3-Oxoadipyl-CoA  (cytosol)
   Genes: Flavobacterium_frigidarium_A8_bc54__testmultiplegenomes.RAST.CDS.1042 or (Flavobacterium_frigidarium_A8_bc54__testmultiplegenomes.RAST.CDS.1044 or Flavobacterium_frigidarium_A8_bc54__testmultiplegenomes.RAST.CDS.1043)

L-lysine biosynthesis I
1. L Aspartate 4 semialdehyde hydro lyase adding pyruvate and cyclizing (R_rxn01644), EC 4.2.1.52
   Pyruvate + L-Aspartate 4-semialdehyde => 2 H2O + H+ + 2,3-Dihydrodipicolinate  (cytosol)
   Genes: Flavobacterium_frigidarium_A8_bc54__testmultiplegenomes.RAST.CDS.3859 or Flavobacterium_frigidarium_A8_bc54__testmultiplegenomes.RAST.CDS.3860

phenylmercury acetate degradation
1. Hg NADP plus oxidoreductase (R_rxn02021), EC 1.16.1.1
   NADP+ + hg <=> H+ + NADPH + Mercury charged 2  (cytosol)
   Genes: Flavobacterium_frigidarium_A8_bc54__testmultiplegenomes.RAST.CDS.2393 or Flavobacterium_frigidarium_A8_bc54__testmultiplegenomes.RAST.CDS.2392 or Flavobacterium_frigidarium_A8_bc54__testmultiplegenomes.RAST.CDS.3510

Aminobenzoate degradation
1. 4 Nitrophenyl phosphate phosphohydrolase (R_rxn02166), EC 3.1.3.1, 3.1.3.2, 3.1.3.41
   H2O + 4-nitrophenyl phosphate(2-) => Phosphate + 4-Nitrophenol  (cytosol)
   Genes: Flavobacterium_frigidarium_A8_bc54__testmultiplegenomes.RAST.CDS.3731 or Flavobacterium_frigidarium_A8_bc54__testmultiplegenomes.RAST.CDS.4428 or Flavobacterium_frigidarium_A8_bc54__testmultiplegenomes.RAST.CDS.3649 or Flavobacterium_frigidarium_A8_bc54__testmultiplegenomes.RAST.CDS.3710
2. Acylamide aminohydrolase (R_rxn03869), EC 3.5.1.4
   H2O + bzam => Ammonium + Benzoate  (cytosol)
   Genes: Flavobacterium_frigidarium_A8_bc54__testmultiplegenomes.RAST.CDS.2617

Biosynthesis of siderophore group nonribosomal peptides
1. Isochorismate pyruvate hydrolase (R_rxn02177), EC 3.3.2.1
   H2O + Isochorismate => Pyruvate + 2,3-Dihydro-2,3-dihydroxybenzoate  (cytosol)
   Genes: Flavobacterium_frigidarium_A8_bc54__testmultiplegenomes.RAST.CDS.3359 or Flavobacterium_frigidarium_A8_bc54__testmultiplegenomes.RAST.CDS.3360

Caprolactam degradation
1. epsilon Caprolactone lactonohydrolase (R_rxn02663), EC 3.1.1.-, 3.1.1.17
   H2O + h6lactn <=> H+ + 6hdxyhxnt  (cytosol)
   Genes: Flavobacterium_frigidarium_A8_bc54__testmultiplegenomes.RAST.CDS.2634 or Flavobacterium_frigidarium_A8_bc54__testmultiplegenomes.RAST.CDS.3702

Cyanoamino acid metabolism
1. 5 Glutamyl peptide amino acid 5 glutamyltransferase (R_rxn02791), EC 2.3.2.2
   L-Glutamate + L-3-Cyanoalanine <=> H2O + Gamma-Glutamyl-beta-cyanoalanine  (cytosol)
   Genes: Flavobacterium_frigidarium_A8_bc54__testmultiplegenomes.RAST.CDS.2856 or Flavobacterium_frigidarium_A8_bc54__testmultiplegenomes.RAST.CDS.2855

Styrene degradation
1. R05551 (R_rxn03839), EC 3.5.1.4
   H2O + Acrylamide => Ammonium + Acrylic acid  (cytosol)
   Genes: Flavobacterium_frigidarium_A8_bc54__testmultiplegenomes.RAST.CDS.2617

rubber biosynthesis
1. Farnesyl diphosphate Isopentenyl diphosphate farnesyl cistransferase (R_rxn03843), EC 2.5.1.-
   Isopentenyl diphosphate + Farnesyl diphosphate => H+ + Diphosphate + Trans,trans,cis-Geranylgeranyl diphosphate  (cytosol)
   Genes: Flavobacterium_frigidarium_A8_bc54__testmultiplegenomes.RAST.CDS.294

adenosylcobalamin biosynthesis II (aerobic)
1. S adenosyl L methionine uroporphyrinogen III C methyltransferase (R_rxn05005), EC 2.1.1.107
   S-Adenosyl-L-methionine + Uroporphyrinogen III <=> H+ + S-Adenosyl-L-homocysteine + pre1  (cytosol)
   Genes: Flavobacterium_frigidarium_A8_bc54__testmultiplegenomes.RAST.CDS.1560 or Flavobacterium_frigidarium_A8_bc54__testmultiplegenomes.RAST.CDS.1559 or Flavobacterium_frigidarium_A8_bc54__testmultiplegenomes.RAST.CDS.2333
2. S adenosyl L methionine precorrin 1 C methyltransferase (R_rxn05006), EC 2.1.1.107
   S-Adenosyl-L-methionine + pre1 <=> S-Adenosyl-L-homocysteine + Dihydrosirohydrochlorin  (cytosol)
   Genes: Flavobacterium_frigidarium_A8_bc54__testmultiplegenomes.RAST.CDS.1560 or Flavobacterium_frigidarium_A8_bc54__testmultiplegenomes.RAST.CDS.1559 or Flavobacterium_frigidarium_A8_bc54__testmultiplegenomes.RAST.CDS.2333

Sulfur metabolism
1. adenosine 3 5 bisphosphate sulfite oxidized thioredoxin oxidoreductase 3 phosphoadenosine 5 phosphosulfate forming (R_rxn05239), EC 1.8.4.8
   Reduced thioredoxin + 3'-Phosphoadenylyl sulfate => H+ + Oxidized thioredoxin + Sulfite + Adenosine 3',5'-bisphosphate  (cytosol)
   Genes: Flavobacterium_frigidarium_A8_bc54__testmultiplegenomes.RAST.CDS.1551 or (Flavobacterium_frigidarium_A8_bc54__testmultiplegenomes.RAST.CDS.472 or Flavobacterium_frigidarium_A8_bc54__testmultiplegenomes.RAST.CDS.1300 or Flavobacterium_frigidarium_A8_bc54__testmultiplegenomes.RAST.CDS.2442 or Flavobacterium_frigidarium_A8_bc54__testmultiplegenomes.RAST.CDS.3780)

glycerol degradation I
1. RXN0 1683cemaizeexpGLYCEROL (R_rxn05581)
   Glycerol [cytosol] <=> Glycerol [extracellular space]
   Genes: Flavobacterium_frigidarium_A8_bc54__testmultiplegenomes.RAST.CDS.107

long-chain fatty acid activation
1. acyl coenzyme A ligase (R_rxn05736), EC 6.2.1.3
   ATP + CoA + Tetradecanoate (n-C14:0) => H+ + Diphosphate + AMP + Tetradecanoyl-CoA (n-C14:0CoA)  (cytosol)
   Genes: Flavobacterium_frigidarium_A8_bc54__testmultiplegenomes.RAST.CDS.2298 or Flavobacterium_frigidarium_A8_bc54__testmultiplegenomes.RAST.CDS.2299
2. acyl coenzyme A ligase (R_rxn09449), EC 6.2.1.3
   ATP + CoA + Octadecanoate (n-C18:0) => H+ + Diphosphate + AMP + Stearoyl-CoA (n-C18:0CoA)  (cytosol)
   Genes: Flavobacterium_frigidarium_A8_bc54__testmultiplegenomes.RAST.CDS.2299 or Flavobacterium_frigidarium_A8_bc54__testmultiplegenomes.RAST.CDS.2298

vancomycin resistance I
1. D Ala D Ala dipeptidase (R_rxn07466), EC 3.4.13.22, 3.4.17.14
   H2O + D-Alanyl-D-alanine <=> 2 D-Alanine  (cytosol)
   Genes: Flavobacterium_frigidarium_A8_bc54__testmultiplegenomes.RAST.CDS.2540

Geraniol degradation
1. 3 hydroxy 3 4 methylpent 3 en 1 ylglutaryl CoA acetate lyase 7 methyl 3 oxooct 6 enoyl CoA forming (R_rxn07879), EC 4.1.3.26, 4.1.3.4
   3hgcoa <=> Acetate + 7moonlcoa  (cytosol)
   Genes: Flavobacterium_frigidarium_A8_bc54__testmultiplegenomes.RAST.CDS.4298 or Flavobacterium_frigidarium_A8_bc54__testmultiplegenomes.RAST.CDS.4299

9-decynoate biosynthesis
1. acyl acyl carrier protein synthetase n C10 0 (R_rxn08021), EC 6.2.1.20
   ATP + ACP + Decanoate (n-C10:0) => H+ + Diphosphate + AMP + Decanoyl-ACP (n-C10:0ACP)  (cytosol)
   Genes: Flavobacterium_frigidarium_A8_bc54__testmultiplegenomes.RAST.CDS.698 or Flavobacterium_frigidarium_A8_bc54__testmultiplegenomes.RAST.CDS.3119

muropeptide degradation
1. RXN0 5228c (R_rxn08100), EC 5.1.1.-, 5.1.1.20
   L-alanine-D-glutamate <=> L-alanine-L-glutamate  (cytosol)
   Genes: Flavobacterium_frigidarium_A8_bc54__testmultiplegenomes.RAST.CDS.4414

ATP biosynthesis
1. F1 ATPase (R_rxn08173), EC 3.6.3.14, 7.1.2.2
   ADP [cytosol] + Phosphate [cytosol] + 4 H+ [extracellular space] <=> ATP [cytosol] + H2O [cytosol] + 3 H+ [cytosol]
   Genes: Flavobacterium_frigidarium_A8_bc54__testmultiplegenomes.RAST.CDS.880 or Flavobacterium_frigidarium_A8_bc54__testmultiplegenomes.RAST.CDS.881 or (Flavobacterium_frigidarium_A8_bc54__testmultiplegenomes.RAST.CDS.878 and Flavobacterium_frigidarium_A8_bc54__testmultiplegenomes.RAST.CDS.1137 and (Flavobacterium_frigidarium_A8_bc54__testmultiplegenomes.RAST.CDS.876 or Flavobacterium_frigidarium_A8_bc54__testmultiplegenomes.RAST.CDS.877) and Flavobacterium_frigidarium_A8_bc54__testmultiplegenomes.RAST.CDS.879 and (Flavobacterium_frigidarium_A8_bc54__testmultiplegenomes.RAST.CDS.1135 or Flavobacterium_frigidarium_A8_bc54__testmultiplegenomes.RAST.CDS.1136)) or Flavobacterium_frigidarium_A8_bc54__testmultiplegenomes.RAST.CDS.882

superpathway of histidine, purine, and pyrimidine biosynthesis
1. S dihydroorotate quinone oxidoreductase (R_rxn08335), EC 1.3.3.1, 1.3.5.2
   dhor_S + Ubiquinone-8 => Orotate + Ubiquinol-8  (cytosol)
   Genes: Flavobacterium_frigidarium_A8_bc54__testmultiplegenomes.RAST.CDS.4302

Lipid A-core biosynthesis (E. coli K-12)
1. RXN0 5118c (R_rxn08710), EC 2.4.-.-
   3 H+ + ADP-L-glycero-D-manno-heptose + KDO(2)-lipid (A) => ADP + Heptosyl-kdo2-lipidA  (cytosol)
   Genes: unknown gene
2. RXN0 5061c (R_rxn08711), EC 2.-.-.-
   ADP-L-glycero-D-manno-heptose + Heptosyl-kdo2-lipidA => ADP + Heptosyl-heptosyl-kdo2-lipidA  (cytosol)
   Genes: unknown gene

superpathway of methylglyoxal degradation
1. DLACTDEHYDROGFAD RXNcmetaexpCPD 9956 (R_rxn08783), EC 1.1.-.-, 1.1.2.4, 1.1.5.-
   D-Lactate + Ubiquinone-8 => Pyruvate + Ubiquinol-8  (cytosol)
   Genes: Flavobacterium_frigidarium_A8_bc54__testmultiplegenomes.RAST.CDS.1874

TCA cycle VII (acetate-producers)
1. FAD dependent malate dehydrogenase (R_rxn08900), EC 1.1.5.4, 1.1.99.16
   L-Malate + Ubiquinone-8 => Oxaloacetate + Ubiquinol-8  (cytosol)
   Genes: Flavobacterium_frigidarium_A8_bc54__testmultiplegenomes.RAST.CDS.4033

aerobic respiration I (cytochrome c)
1. dihydronicotinamide adenine dinucleotide coenzyme Q reductase (R_rxn08975), EC 1.6.5.2, 1.6.5.3, 1.6.5.9
   H+ + NADH + Ubiquinone-8 => NAD+ + Ubiquinol-8  (cytosol)
   Genes: (Flavobacterium_frigidarium_A8_bc54__testmultiplegenomes.RAST.CDS.4217 or Flavobacterium_frigidarium_A8_bc54__testmultiplegenomes.RAST.CDS.2956) or Flavobacterium_frigidarium_A8_bc54__testmultiplegenomes.RAST.CDS.1801 or (Flavobacterium_frigidarium_A8_bc54__testmultiplegenomes.RAST.CDS.3811 or Flavobacterium_frigidarium_A8_bc54__testmultiplegenomes.RAST.CDS.3812)
2. fumarate reductase complex ie FRD involved in anaerobic respiration repressed in aerobic respiration (R_rxn09272), EC 1.3.5.1, 1.3.99.1
   Succinate + Ubiquinone-8 => Fumarate + Ubiquinol-8  (cytosol)
   Genes: Flavobacterium_frigidarium_A8_bc54__testmultiplegenomes.RAST.CDS.654 or (Flavobacterium_frigidarium_A8_bc54__testmultiplegenomes.RAST.CDS.645 or Flavobacterium_frigidarium_A8_bc54__testmultiplegenomes.RAST.CDS.646 or Flavobacterium_frigidarium_A8_bc54__testmultiplegenomes.RAST.CDS.647) or (Flavobacterium_frigidarium_A8_bc54__testmultiplegenomes.RAST.CDS.653 or Flavobacterium_frigidarium_A8_bc54__testmultiplegenomes.RAST.CDS.651 or Flavobacterium_frigidarium_A8_bc54__testmultiplegenomes.RAST.CDS.652 or Flavobacterium_frigidarium_A8_bc54__testmultiplegenomes.RAST.CDS.650)

pyruvate to cytochrome bo oxidase electron transfer
1. pyruvic cytochrome b1 dehydrogenase (R_rxn09167), EC 1.2.2.2, 1.2.5.1
   H2O + Pyruvate + Ubiquinone-8 => CO2 + Acetate + Ubiquinol-8  (cytosol)
   Genes: Flavobacterium_frigidarium_A8_bc54__testmultiplegenomes.RAST.CDS.3364 or Flavobacterium_frigidarium_A8_bc54__testmultiplegenomes.RAST.CDS.3365 or Flavobacterium_frigidarium_A8_bc54__testmultiplegenomes.RAST.CDS.3366

thiamine diphosphate biosynthesis I (E. coli)
1. thiamin phosphate synthase (R_rxn23043), EC 2.5.1.3
   2 H+ + 2-Methyl-4-amino-5-hydroxymethylpyrimidine diphosphate + 2-[(2R,5Z)-2-Carboxy-4-methylthiazol-5(2H)-ylidene]ethyl phosphate => Diphosphate + CO2 + Thiamin monophosphate  (cytosol)
   Genes: Flavobacterium_frigidarium_A8_bc54__testmultiplegenomes.RAST.CDS.409

lipoate biosynthesis and incorporation III (Bacillus)
1. octanoyl GcvH transferase (R_rxn23336), EC 2.3.1.181
   Octanoyl-ACP (n-C8:0ACP) + Gcv-H <=> H+ + ACP + N(6)-octanoyl-L-lysine residue  (cytosol)
   Genes: Flavobacterium_frigidarium_A8_bc54__testmultiplegenomes.RAST.CDS.1859

L-lysine degradation VII
1. RXN 8243c (R_rxn24718)
   Hydrogen peroxide + 6-Amino-2-oxohexanoate => H2O + CO2 + 5-Aminopentanoate  (cytosol)
   Genes: unknown gene

thiazole biosynthesis II (aerobic bacteria)
1. ATP ThiS adenylyltransferase (R_rxn25839), EC 2.7.7.73, 2.7.7.M15
   Diphosphate + Adenylated-ThiS-Proteins => ATP + C-terminal Gly-Gly residue  (cytosol)
   Genes: Flavobacterium_frigidarium_A8_bc54__testmultiplegenomes.RAST.CDS.413
2. thiazole synthase (R_rxn27289), EC 2.8.1.10
   2 H2O + H+ + 2-[(2R,5Z)-2-Carboxy-4-methylthiazol-5(2H)-ylidene]ethyl phosphate + C-terminal Gly-Gly residue => 1-deoxy-D-xylulose 5-phosphate + imogly + C-terminal Gly-NH-CH(2)-C(O)SH residue  (cytosol)
   Genes: Flavobacterium_frigidarium_A8_bc54__testmultiplegenomes.RAST.CDS.411 or Flavobacterium_frigidarium_A8_bc54__testmultiplegenomes.RAST.CDS.410

guanylyl molybdenum cofactor biosynthesis
1. MobA (R_rxn26021), EC 2.7.7.77
   GTP + Mo-molybdopterin <=> Diphosphate + MGD  (cytosol)
   Genes: Flavobacterium_frigidarium_A8_bc54__testmultiplegenomes.RAST.CDS.2332

cytidylyl molybdenum cofactor biosynthesis
1. molybdenum cofactor cytidylyltransferase (R_rxn26361), EC 2.7.7.76
   CTP + Mo-molybdopterin <=> Diphosphate + MCD  (cytosol)
   Genes: Flavobacterium_frigidarium_A8_bc54__testmultiplegenomes.RAST.CDS.1341

biotin biosynthesis II
1. L lysine 8 amino 7 oxononanoate aminotransferase (R_rxn40439), EC 2.6.1.105
   L-Lysine + 8-Amino-7-oxononanoate <=> L 2 Aminoadipate 6 semialdehyde + 7,8-Diaminononanoate  (cytosol)
   Genes: Flavobacterium_frigidarium_A8_bc54__testmultiplegenomes.RAST.CDS.1142 or Flavobacterium_frigidarium_A8_bc54__testmultiplegenomes.RAST.CDS.1141

bis(guanylyl molybdenum cofactor) biosynthesis
1. R_rxn41683
   H+ + M02488 + Mo-molybdopterin <=> H2O + bis(molybdenum cofactor)  (cytosol)
   Genes: Flavobacterium_frigidarium_A8_bc54__testmultiplegenomes.RAST.CDS.2332
2. R_rxn44539, EC 2.7.7.77
   2 GTP + bis(molybdenum cofactor) <=> 2 Diphosphate + bis(guanylyl molybdopterin) cofactor  (cytosol)
   Genes: Flavobacterium_frigidarium_A8_bc54__testmultiplegenomes.RAST.CDS.2332

thiazole biosynthesis I (facultative anaerobic bacteria)
1. R_rxn42709, EC 4.1.99.19
   NADPH + S-Adenosyl-L-methionine + L-Tyrosine <=> NADP+ + L-Methionine + 5'-Deoxyadenosine + imogly + P-Cresol  (cytosol)
   Genes: Flavobacterium_frigidarium_A8_bc54__testmultiplegenomes.RAST.CDS.412

methanogenesis from H2 and CO2
1. R_rxn46184, EC 1.2.7.12
   H2O + 2 Oxidized ferredoxin + Formyl-methanofurans <=> H+ + CO2 + 2 Reduced ferredoxin + Methanofurans  (cytosol)
   Genes: Flavobacterium_frigidarium_A8_bc54__testmultiplegenomes.RAST.CDS.509